Ribosome - Solidesulfovibrio magneticus
KEGG pathway dma03010
Organism: Solidesulfovibrio magneticus (Prokaryotes > Bacteria > Thermodesulfobacteriota > Solidesulfovibrio)
Derived from the reference map by orthology, which does not show that the pathway is active here.
Class: Genetic Information Processing > Translation

[Genes]
- rplA (DMR_31190): large subunit ribosomal protein L1 [K02863]
- rplJ (DMR_31180): large subunit ribosomal protein L10 [K02864]
- rplK (DMR_31200): large subunit ribosomal protein L11 [K02867]
- rplM (DMR_15360): large subunit ribosomal protein L13 [K02871]
- rplN (DMR_12300): large subunit ribosomal protein L14 [K02874]
- rplO (DMR_12390): large subunit ribosomal protein L15 [K02876]
- rplP (DMR_12270): large subunit ribosomal protein L16 [K02878]
- rplQ (DMR_12470): large subunit ribosomal protein L17 [K02879]
- rplR (DMR_12360): large subunit ribosomal protein L18 [K02881]
- rplS (DMR_34660): large subunit ribosomal protein L19 [K02884]
- rplB (DMR_12230): large subunit ribosomal protein L2 [K02886]
- rplT (DMR_10620): large subunit ribosomal protein L20 [K02887]
- rplU (DMR_39700): large subunit ribosomal protein L21 [K02888]
- rplV (DMR_12250): large subunit ribosomal protein L22 [K02890]
- rplW (DMR_12220): large subunit ribosomal protein L23 [K02892]
- rplX (DMR_12310): large subunit ribosomal protein L24 [K02895]
- rplY (DMR_29440): large subunit ribosomal protein L25 [K02897]
- rpmA (DMR_39710): large subunit ribosomal protein L27 [K02899]
- rpmB (DMR_39910): large subunit ribosomal protein L28 [K02902]
- rpmC (DMR_12280): large subunit ribosomal protein L29 [K02904]
- rplC (DMR_12200): large subunit ribosomal protein L3 [K02906]
- rpmD (DMR_12380): large subunit ribosomal protein L30 [K02907]
- rpmE (DMR_31300): large subunit ribosomal protein L31 [K02909]
- rpmF (DMR_39930): large subunit ribosomal protein L32 [K02911]
- rpmG (DMR_31230): large subunit ribosomal protein L33 [K02913]
- rpmH (DMR_14780): large subunit ribosomal protein L34 [K02914]
- rpmI (DMR_10610): large subunit ribosomal protein L35 [K02916]
- rpmJ (DMR_12420): large subunit ribosomal protein L36 [K02919]
- rplD (DMR_12210): large subunit ribosomal protein L4 [K02926]
- rplE (DMR_12320): large subunit ribosomal protein L5 [K02931]
- rplF (DMR_12350): large subunit ribosomal protein L6 [K02933]
- rplL (DMR_31170): large subunit ribosomal protein L7/L12 [K02935]
- rplI (DMR_27020): large subunit ribosomal protein L9 [K02939]
- DMR_26480: small subunit ribosomal protein S1 [K02945]
- rpsA (DMR_43190): small subunit ribosomal protein S1 [K02945]
- rpsJ (DMR_12190): small subunit ribosomal protein S10 [K02946]
- rpsK (DMR_12440): small subunit ribosomal protein S11 [K02948]
- rpsL (DMR_12150): small subunit ribosomal protein S12 [K02950]
- rpsM (DMR_12430): small subunit ribosomal protein S13 [K02952]
- rpsN (DMR_12330): small subunit ribosomal protein S14 [K02954]
- rpsO (DMR_31640): small subunit ribosomal protein S15 [K02956]
- rpsP (DMR_34700): small subunit ribosomal protein S16 [K02959]
- rpsQ (DMR_12290): small subunit ribosomal protein S17 [K02961]
- rpsR (DMR_27030): small subunit ribosomal protein S18 [K02963]
- rpsS (DMR_12240): small subunit ribosomal protein S19 [K02965]
- rpsB (DMR_37940): small subunit ribosomal protein S2 [K02967]
- rpsT (DMR_20860): small subunit ribosomal protein S20 [K02968]
- rpsU (DMR_20660): small subunit ribosomal protein S21 [K02970]
- rpsC (DMR_12260): small subunit ribosomal protein S3 [K02982]
- rpsD (DMR_12450): small subunit ribosomal protein S4 [K02986]
- rpsE (DMR_12370): small subunit ribosomal protein S5 [K02988]
- rpsF (DMR_27040): small subunit ribosomal protein S6 [K02990]
- rpsG (DMR_12160): small subunit ribosomal protein S7 [K02992]
- rpsH (DMR_12340): small subunit ribosomal protein S8 [K02994]
- rpsI (DMR_15350): small subunit ribosomal protein S9 [K02996]
